Organism: Rickettsia prowazekii Madrid E, genome GCF_000195735.1 (Alphaproteobacteria); 10 of 16 orthologous groups of one pathway present.

- GltA, Citrate synthase (COG0372; EC 2.3.3.16): RP_RS04340 (WP_004596795.1, 436 aa)
  oxaloacetate + acetyl-CoA + H2O = citrate + CoA + H(+)
- AcnA, Aconitase A (COG1048; EC 4.2.1.3): RP_RS04095 (WP_004596907.1, 878 aa)
  citrate = D-threo-isocitrate
- LeuB, Isocitrate dehydrogenase (COG0473; EC 1.1.1.42): RP_RS01345 (WP_010886251.1, 483 aa)
  D-threo-isocitrate + NADP(+) = 2-oxoglutarate + CO2 + NADPH
- SucA, 2-oxoglutarate dehydrogenase complex, dehydrogenase (E1) component (COG0567; EC 1.2.4.2): RP_RS00910 (WP_004598613.1, 936 aa)
  N(6)-[(R)-lipoyl]-L-lysyl-[protein] + 2-oxoglutarate + H(+) = N(6)-[(R)-S(8)-succinyldihydrolipoyl]-L-lysyl-[protein] + CO2
- SucD, Succinyl-CoA synthetase, alpha subunit (COG0074; EC 6.2.1.5): RP_RS02185 (WP_004597642.1, 292 aa)
  succinate + ATP + CoA = succinyl-CoA + ADP + phosphate
- SucC, Succinyl-CoA synthetase, beta subunit (COG0045; EC 6.2.1.5): RP_RS02190 (WP_010886294.1, 386 aa)
  succinate + ATP + CoA = succinyl-CoA + ADP + phosphate
- SdhA, Succinate dehydrogenase, flavoprotein subunit (COG1053; EC 1.3.5.1): RP_RS00650 (WP_004597170.1, 596 aa)
  a quinone + succinate = fumarate + a quinol
- SdhB/FrdB, Succinate dehydrogenase, Fe-S protein subunit (COG0479; EC 1.3.5.1): RP_RS00220 (WP_004596634.1, 261 aa)
  a quinone + succinate = fumarate + a quinol
- FumC, Fumarase hydratase, class II (COG0114; EC 4.2.1.2): RP_RS03375 (WP_004596191.1, 461 aa)
  (S)-malate = fumarate + H2O
- Mdh, Malate dehydrogenase (COG0039; EC 1.1.1.37): RP_RS01895 (WP_004597533.1, 314 aa)
  (S)-malate + NAD(+) = oxaloacetate + NADH + H(+)
Not found in this genome: AcnB (COG1049), Icd (COG0538), IcdM (COG2838), TtdA (COG1951), FumA (COG1838), AllD (COG2055)

Pathway or system: TCA cycle.
